Organism: Setaria italica
Source: MapMan bin assignment (PLAZA 5.0)

Genes assigned to this bin (5):
Seita.2G435100, Seita.3G200400, Seita.7G305700, Seita.8G008500, Seita.9G416200

MapMan bin: Cell wall organisation > pectin > homogalacturonan > biosynthesis > GAUT1:GAUT7 galacturonosyltransferase heterodimer > component GAUT7
Identifier: 21.3.1.1.1.2
Parent bin: Cell wall organisation > pectin > homogalacturonan > biosynthesis > GAUT1:GAUT7 galacturonosyltransferase heterodimer
